# Mismatch repair - Pseudomonas mosselii
KEGG pathway pmol03430
Organism: Pseudomonas mosselii (Prokaryotes > Bacteria > other Gammaproteobacteria > Pseudomonas)
Genes are placed on KEGG's reference pathway by orthology. The organism may not use every step.
Only part of this genome's gene assignments is listed here.
Class: Genetic Information Processing > Replication and repair

DNA mismatch repair (MMR) is a highly conserved biological pathway that plays a key role in maintaining genomic stability. MMR corrects DNA mismatches generated during DNA replication, thereby preventing mutations from becoming permanent in dividing cells. MMR also suppresses homologous recombination and was recently shown to play a role in DNA damage signaling. Defects in MMR are associated with genome-wide instability, predisposition to certain types of cancer including HNPCC, resistance to certain chemotherapeutic agents, and abnormalities in meiosis and sterility in mammalian systems. The Escherichia coli MMR pathway has been extensively studied and is well characterized. In E. coli, the mismatch-activated MutS-MutL-ATP complex licenses MutH to incise the nearest unmethylated GATC sequence. UvrD and an exonuclease generate a gap. This gap is filled by pol III and DNA ligase. The GATC sites are then methylated by Dam. Several human MMR proteins have been identified based on their homology to E. coli MMR proteins. These include human homologs of MutS and MutL. Although E. coli MutS and MutL proteins are homodimers, human MutS and MutL homologs are heterodimers. The role of hemimethylated dGATC sites as a signal for strand discrimination is not conserved from E. coli to human. Human MMR is presumed to be nick-directed in vivo, and is thought to discriminate daughter and template strands using a strand-specific nick.

Genes:
  CLJ08_07675: exodeoxyribonuclease I [K01141; EC 3.1.11.1]
  CLJ08_10405: NAD-dependent DNA ligase LigB [K01972; EC 6.5.1.2]
  CLJ08_20930: DNA ligase (NAD(+)) LigA [K01972; EC 6.5.1.2]
  CLJ08_18775: DNA polymerase III subunit alpha [K02337; EC 2.7.7.7]
  CLJ08_12720: DNA polymerase III subunit beta [K02338; EC 2.7.7.7]
  CLJ08_17950: DNA polymerase III subunit chi [K02339; EC 2.7.7.7]
  CLJ08_15950: DNA polymerase III subunit delta [K02340; EC 2.7.7.7]
  holB (CLJ08_04850): DNA polymerase III subunit delta' [K02341; EC 2.7.7.7]
  CLJ08_04020: DNA polymerase III subunit epsilon [K02342; EC 2.7.7.7]
  CLJ08_14715: 3'-5' exonuclease [K02342; EC 2.7.7.7]
  CLJ08_20965: hypothetical protein [K02343; EC 2.7.7.7]
  CLJ08_15470: single-stranded DNA-binding protein [K03111]
  mutS (CLJ08_18865): DNA mismatch repair protein MutS [K03555]
  CLJ08_10040: DNA mismatch repair endonuclease MutL [K03572]
  CLJ08_18160: exodeoxyribonuclease VII large subunit [K03601; EC 3.1.11.6]
  CLJ08_15685: exodeoxyribonuclease 7 small subunit [K03602; EC 3.1.11.6]
  CLJ08_13155: DNA helicase II [K03657; EC 5.6.2.4]
  CLJ08_21920: restriction endonuclease subunit M [K06223; EC 2.1.1.72]
  recJ (CLJ08_18500): single-stranded-DNA-specific exonuclease RecJ [K07462; EC 3.1.-.-]
